Organism: Schrenkiella parvula
Source: MapMan bin assignment (PLAZA 5.0)

Genes assigned to this bin (1):
- Sp6g13890

MapMan bin: Cytoskeleton organisation > actin and tubulin folding > Prefoldin co-chaperone complex > component PFD1
Identifier: 20.3.2.1
Parent bin: Cytoskeleton organisation > actin and tubulin folding > Prefoldin co-chaperone complex
